Biotin biosynthesis in Massilia cavernae

Class: Cofactor biosynthesis. Proteins placed by automatic annotation (unreviewed entries).

Sub-pathway: 7,8-diaminononanoate from 8-amino-7-oxononanoate (SAM route)
Step 1 of 1: adenosylmethionine--8-amino-7-oxononanoate transaminase (EC 2.6.1.62). Genes: bioA (D3872_10325, A0A418XXS3)
  (8S)-8-amino-7-oxononanoate + S-adenosyl-L-methionine = S-adenosyl-4-methylsulfanyl-2-oxobutanoate + (7R,8S)-7,8-diammoniononanoate [RHEA:16861]

Sub-pathway: biotin from 7,8-diaminononanoate
Step 1 of 2: dethiobiotin synthase (EC 6.3.3.3). Genes: bioD (D3872_10335, A0A418XXQ9)
  (7R,8S)-7,8-diammoniononanoate + CO2 + ATP = (4R,5S)-dethiobiotin + ADP + phosphate + 3 H(+) [RHEA:15805]
Step 2 of 2: biotin synthase (EC 2.8.1.6). Genes: bioB (D3872_10340, A0A418XXU1)
  (4R,5S)-dethiobiotin + (sulfur carrier)-SH + 2 reduced [2Fe-2S]-[ferredoxin] + 2 S-adenosyl-L-methionine = (sulfur carrier)-H + biotin + 2 5'-deoxyadenosine + 2 L-methionine + 2 oxidized [2Fe-2S]-[ferredoxin] [RHEA:22060]

Not placed at a step:
Member: malonyl-[acyl-carrier protein] O-methyltransferase (EC 2.1.1.197). Genes: bioC (D3872_12110, A0A418XT76)
  malonyl-[ACP] + S-adenosyl-L-methionine = malonyl-[ACP] methyl ester + S-adenosyl-L-homocysteine [RHEA:17105]
Member: 8-amino-7-oxononanoate synthase (EC 2.3.1.47). Genes: bioF (D3872_10330, A0A418XXQ5)
  6-carboxyhexanoyl-[ACP] + L-alanine + H(+) = (8S)-8-amino-7-oxononanoate + holo-[ACP] + CO2 [RHEA:42288]
